RNA biosynthesis > RNA polymerase II-dependent transcription > transcription co-activation > MEDIATOR complex > tail module > component MED23
Avicennia marina, MapMan bin assignment (PLAZA 5.0)

Identifier: 15.3.4.4.3.7
Parent bin: RNA biosynthesis > RNA polymerase II-dependent transcription > transcription co-activation > MEDIATOR complex > tail module

Genes assigned to this bin (1):
- MSTRG.7613
